Organism: Punica granatum
Source: MapMan bin assignment (PLAZA 5.0)

Genes assigned to this bin (1):
- PGR042G0279

MapMan bin: RNA biosynthesis > RNA polymerase III-dependent transcription > TFIIIb transcription factor complex > component BRF1
Identifier: 15.4.3.1
Parent bin: RNA biosynthesis > RNA polymerase III-dependent transcription > TFIIIb transcription factor complex
